MapMan bin: Vesicle trafficking > endocytic trafficking
Species: Glycine max
Database: MapMan bin assignment (PLAZA 5.0)
Identifier: 22.4
Parent bin: Vesicle trafficking
Child terms with annotated genes: Vesicle trafficking > endocytic trafficking > ESCRT-mediated sorting (77); Vesicle trafficking > endocytic trafficking > Retromer-mediated protein recycling (20); Vesicle trafficking > endocytic trafficking > ubiquitylated cargo adaptation (29); Vesicle trafficking > endocytic trafficking > endocytic recycling (7); Vesicle trafficking > endocytic trafficking > clathrin-independent machinery (1)

Vesicle trafficking > endocytic trafficking > ESCRT-mediated sorting (77):
- Glyma.04G125200
- Glyma.06G248400
- Glyma.13G108400
- Glyma.15G221000
- LOC100305851 (modifier of rudimentary (Mod(r))-like protein)
- LOC100306343 (uncharacterized LOC100306343)
- LOC100499888 (uncharacterized LOC100499888)
- LOC100500366 (vacuolar protein sorting-associated protein 28 homolog 2)
- LOC100526885 (vacuolar protein sorting-associated protein)
- LOC100527083 (SNF7 family protein)
- LOC100527825 (uncharacterized LOC100527825)
- LOC100775349 (uncharacterized LOC100775349)
- LOC100775459 (vacuolar protein sorting-associated protein 20 homolog 2)
- LOC100777051 (SH3 domain-containing protein 2)
- LOC100777179 (vacuolar protein sorting-associated protein 2 homolog 2)
- LOC100777310 (protein FREE1)
- LOC100778834 (protein ELC-like)
- LOC100779019 (vacuolar protein-sorting-associated protein 37 homolog 1)
- LOC100779033 (protein FREE1)
- LOC100780154 (vacuolar protein sorting-associated protein 32 homolog 2)
- LOC100780989 (vacuolar protein sorting-associated protein 24 homolog 1-like)
- LOC100781075 (IST1-like protein)
- LOC100781799 (vacuolar protein sorting-associated protein 22 homolog 1)
- LOC100781929 (vacuolar protein sorting-associated protein 24 homolog 1)
- LOC100783004 (BAR and SH3 domain-containing protein)
- LOC100783044 (vacuolar protein sorting-associated protein 36)
- LOC100783739 (protein HOMOLOG OF MAMMALIAN LYST-INTERACTING PROTEIN 5)
- LOC100788920 (protein FREE1)
- LOC100789724 (vacuolar protein sorting-associated protein 32 homolog 2)
- LOC100790792 (uncharacterized LOC100790792)
- LOC100791309 (SH3 domain-containing protein 2)
- LOC100791547 (uncharacterized LOC100791547)
- LOC100791614 (protein SUPPRESSOR OF K(+) TRANSPORT GROWTH DEFECT 1)
- LOC100791887 (vacuolar protein sorting-associated protein 2 homolog 1)
- LOC100792068 (uncharacterized LOC100792068)
- LOC100792384 (ESCRT-related protein CHMP1B)
- LOC100792607 (vacuolar protein sorting-associated protein 32 homolog 2)
- LOC100793101 (vacuolar protein sorting-associated protein 2 homolog 2)
- LOC100794840 (protein FREE1)
- LOC100795747 (ESCRT-related protein CHMP1B)
- LOC100796153 (vacuolar protein sorting-associated protein 22 homolog 1)
- LOC100796620 (uncharacterized LOC100796620)
- LOC100797244 (vacuolar protein sorting-associated protein 24 homolog 1-like)
- LOC100797771 (vacuolar protein-sorting-associated protein 37 homolog 1)
- LOC100798066 (vacuolar protein sorting-associated protein 25)
- LOC100798165 (protein ELC)
- LOC100799050 (uncharacterized LOC100799050)
- LOC100800901 (vacuolar protein sorting-associated protein IST1)
- LOC100801006 (vacuolar protein-sorting-associated protein 37 homolog 2)
- LOC100801165 (protein SUPPRESSOR OF K(+) TRANSPORT GROWTH DEFECT 1)
- LOC100803388 (vacuolar protein sorting-associated protein 25)
- LOC100805899 (uncharacterized LOC100805899)
- LOC100806599 (protein HOMOLOG OF MAMMALIAN LYST-INTERACTING PROTEIN 5)
- LOC100806836 (protein SUPPRESSOR OF K(+) TRANSPORT GROWTH DEFECT 1)
- LOC100810417 (uncharacterized LOC100810417)
- LOC100810464 (vacuolar protein sorting-associated protein 32 homolog 2)
- LOC100810665 (uncharacterized LOC100810665)
- LOC100810746 (SH3 domain-containing protein 2)
- LOC100812444 (uncharacterized LOC100812444)
- LOC100812818 (uncharacterized LOC100812818)
- LOC100814037 (vacuolar protein sorting-associated protein 28 homolog 2)
- LOC100814817 (IST1-like protein)
- LOC100814824 (IST1 homolog)
- LOC100816410 (IST1-like protein)
- LOC100817500 (vacuolar protein sorting-associated protein 24 homolog 1)
- LOC100818353 (uncharacterized LOC100818353)
- LOC100818793 (vacuolar protein-sorting-associated protein 37 homolog 1)
- LOC100819241 (vacuolar protein sorting-associated protein 2 homolog 1)
- LOC100820205 (IST1 homolog)
- LOC100820408 (vacuolar protein sorting-associated protein 20 homolog 2-like)
- LOC100820462 (uncharacterized LOC100820462)
- LOC102659568 (uncharacterized LOC102659568)
- LOC102662624 (uncharacterized LOC102662624)
- LOC102665874 (uncharacterized LOC102665874)
- LOC102669589 (uncharacterized LOC102669589)
- LOC106797583 (uncharacterized LOC106797583)
- LOC121173172 (uncharacterized LOC121173172)

Vesicle trafficking > endocytic trafficking > Retromer-mediated protein recycling (20):
- LOC100306173 (vacuolar sorting protein)
- LOC100805370 (sorting nexin 2B)
- LOC100777531 (sorting nexin 1)
- LOC100803157 (sorting nexin 2B)
- LOC100305965 (biogenesis of lysosome-related organelles complex 1 subunit 1-like)
- LOC100778365 (vacuolar protein sorting-associated protein 35B)
- LOC100784509 (sorting nexin 2B)
- LOC100813307 (vacuolar protein sorting-associated protein 26A)
- LOC100804649 (sorting nexin-1-like)
- LOC100820593 (vacuolar protein sorting-associated protein 26C)
- LOC100782608 (biogenesis of lysosome-related organelles complex 1 subunit 2)
- LOC100816408 (vacuolar protein sorting-associated protein 29)
- LOC100788855 (vacuolar protein sorting-associated protein 26-like)
- LOC100305617 (uncharacterized LOC100305617)
- LOC100775573 (vacuolar protein sorting-associated protein 35B)
- LOC121174393 (vacuolar protein sorting-associated protein 26C)
- LOC100813795 (vacuolar protein sorting-associated protein 26A)
- LOC100811902 (vacuolar protein sorting-associated protein 35A)
- LOC100809289 (vacuolar protein sorting-associated protein 35A)
- LOC100792216 (sorting nexin 2B)

Vesicle trafficking > endocytic trafficking > ubiquitylated cargo adaptation (29):
Glyma.04G205800, Glyma.11G010100, Glyma.11G108102, Glyma.14G143000, LOC100777366, LOC100777702, LOC100777747, LOC100778622, LOC100779405, LOC100784925, LOC100785131, LOC100788146, LOC100790484, LOC100792343, LOC100793134, LOC100795465, LOC100795713, LOC100800636, LOC100802927, LOC100802949, LOC100803803, LOC100804754, LOC100805762, LOC100806201, LOC100806590,
LOC100807282, LOC100812784, LOC102667454, LOC732580

Vesicle trafficking > endocytic trafficking > endocytic recycling (7):
LOC100786047, LOC100794877, LOC100803757, LOC100804468, LOC100805498, LOC100809091, LOC100816958

Vesicle trafficking > endocytic trafficking > clathrin-independent machinery (1):
- LOC547522 (nodulin)
